Glutathione metabolism - Rugositalea oryzae
KEGG pathway rhz00480
Organism: Rugositalea oryzae (Prokaryotes > Bacteria > Alphaproteobacteria > Rugositalea)
Derived from the reference map by orthology, which does not show that the pathway is active here.
Class: Metabolism > Metabolism of other amino acids

Glutathione biosynthesis, glutamate => glutathione (module M00118, complete in this genome):
(1) L-Glutamate => gamma-L-Glutamyl-L-cysteine. ATP + L-Glutamate + L-Cysteine <=> ADP + Orthophosphate + gamma-L-Glutamyl-L-cysteine (R00894, EC 6.3.2.2). Catalysed by glutamate---cysteine ligase: RHPLAN_64110; glutamate---cysteine ligase / carboxylate-amine ligase: RHPLAN_18950.
(2) gamma-L-Glutamyl-L-cysteine => Glutathione. ATP + gamma-L-Glutamyl-L-cysteine + Glycine <=> ADP + Orthophosphate + Glutathione (R00497, EC 6.3.2.3). Catalysed by glutathione synthase: RHPLAN_02810.

Further reactions:
* 5-Oxoproline => L-Glutamate. ATP + 5-Oxoproline + 2 H2O <=> ADP + Orthophosphate + L-Glutamate (R00251, EC 3.5.2.9). Catalysed by 5-oxoprolinase (ATP-hydrolysing): RHPLAN_24260.
* NADPH + Glutathione disulfide => NADP+ + Glutathione. 2 Glutathione + NADP+ <=> Glutathione disulfide + NADPH + H+ (R00115, EC 1.8.1.7). Catalysed by glutathione reductase (NADPH): RHPLAN_31680.
* Glutathione => Glutathione disulfide. Hydrogen peroxide + 2 Glutathione <=> Glutathione disulfide + 2 H2O (R00274, EC 1.11.1.9). Catalysed by glutathione peroxidase: RHPLAN_44240.
* Glutathione => Cys-Gly + L-Glutamate. Glutathione + H2O <=> Cys-Gly + L-Glutamate (R00494, EC 3.4.19.13). Catalysed by gamma-glutamyltranspeptidase / glutathione hydrolase: RHPLAN_01930, RHPLAN_09520, RHPLAN_69430.
* Cys-Gly => Glycine + L-Cysteine. Cys-Gly + H2O <=> L-Cysteine + Glycine (R00899, EC 3.4.11.1, 3.4.11.2). Catalysed by leucyl aminopeptidase: RHPLAN_44780, RHPLAN_67120; aminopeptidase N: RHPLAN_30150.
* Glutathione + L-Amino acid => (5-L-Glutamyl)-L-amino acid + Cys-Gly. Glutathione + L-Amino acid <=> Cys-Gly + (5-L-Glutamyl)-L-amino acid (R01262, EC 2.3.2.2). Catalysed by gamma-glutamyltranspeptidase / glutathione hydrolase: RHPLAN_01930, RHPLAN_09520, RHPLAN_69430.
* RX + Glutathione => R-S-Glutathione. RX + Glutathione <=> Halide + R-S-Glutathione (R03522, EC 2.5.1.18). Catalysed by glutathione S-transferase: RHPLAN_02030, RHPLAN_03250, RHPLAN_07860, RHPLAN_09530, RHPLAN_11690, RHPLAN_11910, RHPLAN_12390, RHPLAN_15350, RHPLAN_15800, RHPLAN_16900, RHPLAN_27880, RHPLAN_31050, RHPLAN_31980, RHPLAN_34650, RHPLAN_40690, RHPLAN_41220, RHPLAN_42930, RHPLAN_43710, RHPLAN_48430, RHPLAN_51610, RHPLAN_64130, RHPLAN_65510, RHPLAN_70660.
* R-S-Glutathione => R-S-Cysteinylglycine + L-Glutamate. R-S-Glutathione + H2O <=> R-S-Cysteinylglycine + L-Glutamate (R03916, EC 2.3.2.2). Catalysed by gamma-glutamyltranspeptidase / glutathione hydrolase: RHPLAN_01930, RHPLAN_09520, RHPLAN_69430.
* R-S-Cysteinylglycine => S-Substituted L-cysteine + Glycine. R-S-Cysteinylglycine + H2O <=> S-Substituted L-cysteine + Glycine (R04951, EC 3.4.11.1, 3.4.11.2). Catalysed by leucyl aminopeptidase: RHPLAN_44780, RHPLAN_67120; aminopeptidase N: RHPLAN_30150.
* Glutathione <=> Cys-Gly + 5-Oxoproline (R11861, EC 4.3.2.7). Catalysed by glutathione-specific gamma-glutamylcyclotransferase: RHPLAN_12090, RHPLAN_20390.
* Glutathione => Glutathione disulfide. 2 Glutathione + ROOH <=> Glutathione disulfide + H2O + ROH (R12578, EC 1.11.1.27). Catalysed by glutaredoxin/glutathione-dependent peroxiredoxin: RHPLAN_18260.
* NADP+ => NADPH. Isocitrate + NADP+ <=> 2-Oxoglutarate + CO2 + NADPH + H+ (R00267, EC 1.1.1.42). Catalysed by isocitrate dehydrogenase: RHPLAN_48010, RHPLAN_48020.
* NADP+ => NADPH. 6-Phospho-D-gluconate + NADP+ <=> D-Ribulose 5-phosphate + CO2 + NADPH + H+ (R01528, EC 1.1.1.44). Catalysed by 6-phosphogluconate dehydrogenase: RHPLAN_25740.
* NADP+ => NADPH. beta-D-Glucose 6-phosphate + NADP+ <=> D-Glucono-1,5-lactone 6-phosphate + NADPH + H+ (R02736, EC 1.1.1.363, 1.1.1.49). Catalysed by glucose-6-phosphate 1-dehydrogenase: RHPLAN_25750.
* L-Ornithine => Putrescine. L-Ornithine <=> Putrescine + CO2 (R00670, EC 4.1.1.17). Catalysed by ornithine decarboxylase: RHPLAN_13660, RHPLAN_65760.
* Putrescine => Spermidine. S-Adenosylmethioninamine + Putrescine <=> 5'-Methylthioadenosine + Spermidine (R01920, EC 2.5.1.16). Catalysed by spermidine synthase: RHPLAN_33200.
* Cadaverine => Aminopropylcadaverine. S-Adenosylmethioninamine + Cadaverine <=> 5'-Methylthioadenosine + Aminopropylcadaverine (R08359, EC 2.5.1.16). Catalysed by spermidine synthase: RHPLAN_33200.

Modules complete in this genome:
* Glutathione biosynthesis, glutamate => glutathione (M00118)
